Organism: Phaeobacter gallaeciensis. Proteins placed by automatic annotation (unreviewed entries).

Sub-pathway: spermidine from putrescine
Step 1 of 1: spermidine synthase (EC 2.5.1.16). Genes: speE,SRM (JL2886_00075, A0A1B0ZLH7)
  S-adenosyl 3-(methylsulfanyl)propylamine + putrescine = S-methyl-5'-thioadenosine + spermidine + H(+) [RHEA:12721]

Pathway: spermidine biosynthesis (amine and polyamine biosynthesis) in Phaeobacter gallaeciensis.
